Glyoxylate and dicarboxylate metabolism - Aeromonas bestiarum
KEGG pathway abes00630
Organism: Aeromonas bestiarum (Prokaryotes > Bacteria > other Gammaproteobacteria > Aeromonas)
The steps and any description are KEGG's general ones. This genome's genes are matched to them by orthology.
Class: Metabolism > Carbohydrate metabolism

Glyoxylate cycle (module M00012, complete in this genome)
1) Acetyl-CoA + Oxaloacetate <=> Citrate. Citrate + CoA <=> Acetyl-CoA + H2O + Oxaloacetate (R00351, EC 2.3.3.1). Catalysed by citrate synthase: IU367_09480.
2) Citrate <=> cis-Aconitate. Citrate <=> cis-Aconitate + H2O (R01325, EC 4.2.1.3). Catalysed by aconitate hydratase 2 / 2-methylisocitrate dehydratase: acnB (IU367_19470).
3) cis-Aconitate <=> Isocitrate. Isocitrate <=> cis-Aconitate + H2O (R01900, EC 4.2.1.3). Catalysed by aconitate hydratase 2 / 2-methylisocitrate dehydratase: acnB.
4) Isocitrate => Glyoxylate. Isocitrate <=> Succinate + Glyoxylate (R00479, EC 4.1.3.1). Catalysed by isocitrate/methylisocitrate lyase: aceA (IU367_07435).
5) Acetyl-CoA + Glyoxylate <=> (S)-Malate. (S)-Malate + CoA <=> Acetyl-CoA + H2O + Glyoxylate (R00472, EC 2.3.3.9). Catalysed by malate synthase: IU367_07440.
6) (S)-Malate <=> Oxaloacetate. (S)-Malate + NAD+ <=> Oxaloacetate + NADH + H+ (R00342, EC 1.1.1.37). Catalysed by malate dehydrogenase: mdh (IU367_18440).

Further reactions
* Acetyl-CoA => Acetoacetyl-CoA. 2 Acetyl-CoA <=> CoA + Acetoacetyl-CoA (R00238, EC 2.3.1.9). Catalysed by acetyl-CoA C-acetyltransferase: IU367_11565.
* Acetoacetyl-CoA => (R)-3-Hydroxybutanoyl-CoA. (R)-3-Hydroxybutanoyl-CoA + NADP+ <=> Acetoacetyl-CoA + NADPH + H+ (R01977, EC 1.1.1.36). Catalysed by acetoacetyl-CoA reductase: IU367_09585.
* 2-Phosphoglycolate => Glycolate. 2-Phosphoglycolate + H2O <=> Glycolate + Orthophosphate (R01334, EC 3.1.3.18). Catalysed by phosphoglycolate phosphatase: IU367_05540, IU367_11095.
* Hydrogen peroxide => Oxygen. 2 Hydrogen peroxide <=> Oxygen + 2 H2O (R00009, EC 1.11.1.6). Catalysed by catalase: IU367_20185.
* Glycine => L-Serine. 5,10-Methylenetetrahydrofolate + Glycine + H2O <=> Tetrahydrofolate + L-Serine (R00945, EC 2.1.2.1). Catalysed by glycine hydroxymethyltransferase: IU367_04705.
* Hydroxypyruvate => D-Glycerate. D-Glycerate + NAD+ <=> Hydroxypyruvate + NADH + H+ (R01388, EC 1.1.1.29). Catalysed by glycerate dehydrogenase: IU367_05325.
* Glycine => Ammonia. Glycine + Tetrahydrofolate + NAD+ <=> 5,10-Methylenetetrahydrofolate + Ammonia + CO2 + NADH + H+ (R01221, EC 1.4.1.27). Catalysed by glycine cleavage system P protein (glycine dehydrogenase): gcvP (IU367_13280); dihydrolipoyl dehydrogenase: lpdA (IU367_19500); glycine cleavage system T protein (aminomethyltransferase): gcvT (IU367_13290); glycine cleavage system H protein: gcvH (IU367_13285).
* Formate <=> CO2. Formate + NAD+ <=> H+ + CO2 + NADH (R00519, EC 1.17.1.9). Catalysed by formate dehydrogenase major subunit: IU367_06150; formate dehydrogenase iron-sulfur subunit: IU367_06155; formate dehydrogenase subunit gamma: IU367_06160.
* Glycolate <=> Glyoxylate. Glycolate + NAD+ <=> Glyoxylate + NADH + H+ (R00717, EC 1.1.1.29). Catalysed by glycerate dehydrogenase: IU367_05325.
* L-Glutamate => L-Glutamine. ATP + L-Glutamate + Ammonia <=> ADP + Orthophosphate + L-Glutamine (R00253, EC 6.3.1.2). Catalysed by glutamine synthetase: IU367_20895, glnA (IU367_01015).
* D-Glycerate => 2-Phospho-D-glycerate. D-Glycerate + ATP <=> 2-Phospho-D-glycerate + ADP (R08572, EC 2.7.1.165). Catalysed by glycerate 2-kinase: IU367_18530.
* Acetate => Acetyl-CoA. ATP + Acetate + CoA <=> AMP + Diphosphate + Acetyl-CoA (R00235, EC 6.2.1.1). Catalysed by acetyl-CoA synthetase: acs (IU367_04655).
* 4-Hydroxy-2-oxoglutarate <=> Pyruvate + Glyoxylate (R00470, EC 4.1.3.42). Catalysed by 2-dehydro-3-deoxyphosphogluconate aldolase / (4S)-4-hydroxy-2-oxoglutarate aldolase: IU367_09065, IU367_01075.
* N-Formylderivatives => Formate. 10-Formyltetrahydrofolate + H2O <=> Formate + Tetrahydrofolate (R00944, EC 3.5.1.10). Catalysed by formyltetrahydrofolate deformylase: purU (IU367_15415).

Modules complete in this genome
* Glyoxylate cycle (M00012)
* Glycine cleavage system (M00621)
